A KEGG organism pathway
Organism: Aeromonas schubertii (Prokaryotes > Bacteria > other Gammaproteobacteria > Aeromonas)
The steps and any description are KEGG's general ones. This genome's genes are matched to them by orthology.

Reaction sequence 1:
(1) Acetyl-[acyl-carrier protein] + Malonyl-[acyl-carrier protein] => Acetoacetyl-[acp]. Acetyl-[acyl-carrier protein] + Malonyl-[acyl-carrier protein] <=> Acetoacetyl-[acp] + CO2 + Acyl-carrier protein (R04355, EC 2.3.1.179, 2.3.1.41). Catalysed by 3-oxoacyl-[acyl-carrier-protein] synthase I: fabB (WL1483_2795), WL1483_3940; 3-oxoacyl-[acyl-carrier-protein] synthase II: fabF (WL1483_1147), WL1483_2850.
(2) Acetoacetyl-[acp] <=> (3R)-3-Hydroxybutanoyl-[acyl-carrier protein]. (3R)-3-Hydroxybutanoyl-[acyl-carrier protein] + NADP+ <=> Acetoacetyl-[acp] + NADPH + H+ (R04533, EC 1.1.1.100). Catalysed by 3-oxoacyl-[acyl-carrier protein] reductase: fabG (WL1483_1662), fabG (WL1483_2244), fabG (WL1483_2769), WL1483_2646.
(3) (3R)-3-Hydroxybutanoyl-[acyl-carrier protein] <=> But-2-enoyl-[acyl-carrier protein]. (3R)-3-Hydroxybutanoyl-[acyl-carrier protein] <=> But-2-enoyl-[acyl-carrier protein] + H2O (R04428, EC 4.2.1.59). Catalysed by 3-hydroxyacyl-[acyl-carrier protein] dehydratase / trans-2-decenoyl-[acyl-carrier protein] isomerase: fabA (WL1483_2692); 3-hydroxyacyl-[acyl-carrier-protein] dehydratase: fabZ (WL1483_3248).
(4) But-2-enoyl-[acyl-carrier protein] <=> Butyryl-[acp]. Butyryl-[acp] + NAD+ <=> But-2-enoyl-[acyl-carrier protein] + NADH + H+ (R04429, EC 1.3.1.9). Catalysed by enoyl-[acyl-carrier protein] reductase / trans-2-enoyl-CoA reductase (NAD+): WL1483_4768, WL1483_4528.
(5) Butyryl-[acp] + Malonyl-[acyl-carrier protein] => 3-Oxohexanoyl-[acp]. Butyryl-[acp] + Malonyl-[acyl-carrier protein] <=> 3-Oxohexanoyl-[acp] + CO2 + Acyl-carrier protein (R04952, EC 2.3.1.179, 2.3.1.41). Catalysed by 3-oxoacyl-[acyl-carrier-protein] synthase I: fabB, WL1483_3940; 3-oxoacyl-[acyl-carrier-protein] synthase II: fabF, WL1483_2850.
(6) 3-Oxohexanoyl-[acp] <=> (3R)-3-Hydroxyhexanoyl-[acyl-carrier protein]. (3R)-3-Hydroxyhexanoyl-[acyl-carrier protein] + NADP+ <=> 3-Oxohexanoyl-[acp] + NADPH + H+ (R04953, EC 1.1.1.100). Catalysed by 3-oxoacyl-[acyl-carrier protein] reductase: fabG, WL1483_2646.
(7) (3R)-3-Hydroxyhexanoyl-[acyl-carrier protein] <=> trans-Hex-2-enoyl-[acp]. (3R)-3-Hydroxyhexanoyl-[acyl-carrier protein] <=> trans-Hex-2-enoyl-[acp] + H2O (R04954, EC 4.2.1.59). Catalysed by 3-hydroxyacyl-[acyl-carrier protein] dehydratase / trans-2-decenoyl-[acyl-carrier protein] isomerase: fabA; 3-hydroxyacyl-[acyl-carrier-protein] dehydratase: fabZ.
(8) trans-Hex-2-enoyl-[acp] <=> Hexanoyl-[acp]. Hexanoyl-[acp] + NAD+ <=> trans-Hex-2-enoyl-[acp] + NADH + H+ (R04955, EC 1.3.1.9). Catalysed by enoyl-[acyl-carrier protein] reductase / trans-2-enoyl-CoA reductase (NAD+): WL1483_4768, WL1483_4528.
(9) Hexanoyl-[acp] + Malonyl-[acyl-carrier protein] => 3-Oxooctanoyl-[acp]. Hexanoyl-[acp] + Malonyl-[acyl-carrier protein] <=> 3-Oxooctanoyl-[acp] + CO2 + Acyl-carrier protein (R04957, EC 2.3.1.179, 2.3.1.41). Catalysed by 3-oxoacyl-[acyl-carrier-protein] synthase I: fabB, WL1483_3940; 3-oxoacyl-[acyl-carrier-protein] synthase II: fabF, WL1483_2850.
(10) 3-Oxooctanoyl-[acp] <=> (3R)-3-Hydroxyoctanoyl-[acyl-carrier protein]. (3R)-3-Hydroxyoctanoyl-[acyl-carrier protein] + NADP+ <=> 3-Oxooctanoyl-[acp] + NADPH + H+ (R04536, EC 1.1.1.100). Catalysed by 3-oxoacyl-[acyl-carrier protein] reductase: fabG, WL1483_2646.
(11) (3R)-3-Hydroxyoctanoyl-[acyl-carrier protein] <=> trans-Oct-2-enoyl-[acp]. (3R)-3-Hydroxyoctanoyl-[acyl-carrier protein] <=> trans-Oct-2-enoyl-[acp] + H2O (R04537, EC 4.2.1.59). Catalysed by 3-hydroxyacyl-[acyl-carrier protein] dehydratase / trans-2-decenoyl-[acyl-carrier protein] isomerase: fabA; 3-hydroxyacyl-[acyl-carrier-protein] dehydratase: fabZ.
(12) trans-Oct-2-enoyl-[acp] <=> Octanoyl-[acp]. Octanoyl-[acp] + NAD+ <=> trans-Oct-2-enoyl-[acp] + NADH + H+ (R04958, EC 1.3.1.9). Catalysed by enoyl-[acyl-carrier protein] reductase / trans-2-enoyl-CoA reductase (NAD+): WL1483_4768, WL1483_4528.
(13) Octanoyl-[acp] + Malonyl-[acyl-carrier protein] => 3-Oxodecanoyl-[acp]. Octanoyl-[acp] + Malonyl-[acyl-carrier protein] <=> 3-Oxodecanoyl-[acp] + CO2 + Acyl-carrier protein (R04960, EC 2.3.1.179, 2.3.1.41). Catalysed by 3-oxoacyl-[acyl-carrier-protein] synthase I: fabB, WL1483_3940; 3-oxoacyl-[acyl-carrier-protein] synthase II: fabF, WL1483_2850.
(14) 3-Oxodecanoyl-[acp] <=> (3R)-3-Hydroxydecanoyl-[acyl-carrier protein]. (3R)-3-Hydroxydecanoyl-[acyl-carrier protein] + NADP+ <=> 3-Oxodecanoyl-[acp] + NADPH (R04534, EC 1.1.1.100). Catalysed by 3-oxoacyl-[acyl-carrier protein] reductase: fabG, WL1483_2646.
(15) (3R)-3-Hydroxydecanoyl-[acyl-carrier protein] <=> trans-Dec-2-enoyl-[acp]. (3R)-3-Hydroxydecanoyl-[acyl-carrier protein] <=> trans-Dec-2-enoyl-[acp] + H2O (R04535, EC 4.2.1.59). Catalysed by 3-hydroxyacyl-[acyl-carrier protein] dehydratase / trans-2-decenoyl-[acyl-carrier protein] isomerase: fabA; 3-hydroxyacyl-[acyl-carrier-protein] dehydratase: fabZ.
(16) trans-Dec-2-enoyl-[acp] <=> Decanoyl-[acp]. Decanoyl-[acp] + NAD+ <=> trans-Dec-2-enoyl-[acp] + NADH + H+ (R04961, EC 1.3.1.9). Catalysed by enoyl-[acyl-carrier protein] reductase / trans-2-enoyl-CoA reductase (NAD+): WL1483_4768, WL1483_4528.
(17) Decanoyl-[acp] + Malonyl-[acyl-carrier protein] => 3-Oxododecanoyl-[acp]. Decanoyl-[acp] + Malonyl-[acyl-carrier protein] <=> 3-Oxododecanoyl-[acp] + CO2 + Acyl-carrier protein (R04963, EC 2.3.1.179, 2.3.1.41). Catalysed by 3-oxoacyl-[acyl-carrier-protein] synthase I: fabB, WL1483_3940; 3-oxoacyl-[acyl-carrier-protein] synthase II: fabF, WL1483_2850.
(18) 3-Oxododecanoyl-[acp] <=> (3R)-3-Hydroxydodecanoyl-[acyl-carrier protein]. (3R)-3-Hydroxydodecanoyl-[acyl-carrier protein] + NADP+ <=> 3-Oxododecanoyl-[acp] + NADPH + H+ (R04964, EC 1.1.1.100). Catalysed by 3-oxoacyl-[acyl-carrier protein] reductase: fabG, WL1483_2646.
(19) (3R)-3-Hydroxydodecanoyl-[acyl-carrier protein] <=> trans-Dodec-2-enoyl-[acp]. (3R)-3-Hydroxydodecanoyl-[acyl-carrier protein] <=> trans-Dodec-2-enoyl-[acp] + H2O (R04965, EC 4.2.1.59). Catalysed by 3-hydroxyacyl-[acyl-carrier protein] dehydratase / trans-2-decenoyl-[acyl-carrier protein] isomerase: fabA; 3-hydroxyacyl-[acyl-carrier-protein] dehydratase: fabZ.
(20) trans-Dodec-2-enoyl-[acp] <=> Dodecanoyl-[acyl-carrier protein]. Dodecanoyl-[acyl-carrier protein] + NAD+ <=> trans-Dodec-2-enoyl-[acp] + NADH + H+ (R04724, EC 1.3.1.9). Catalysed by enoyl-[acyl-carrier protein] reductase / trans-2-enoyl-CoA reductase (NAD+): WL1483_4768, WL1483_4528.
(21) Dodecanoyl-[acyl-carrier protein] + Malonyl-[acyl-carrier protein] => 3-Oxotetradecanoyl-[acp]. Dodecanoyl-[acyl-carrier protein] + Malonyl-[acyl-carrier protein] <=> 3-Oxotetradecanoyl-[acp] + CO2 + Acyl-carrier protein (R04726, EC 2.3.1.179, 2.3.1.41). Catalysed by 3-oxoacyl-[acyl-carrier-protein] synthase I: fabB, WL1483_3940; 3-oxoacyl-[acyl-carrier-protein] synthase II: fabF, WL1483_2850.
(22) 3-Oxotetradecanoyl-[acp] <=> (3R)-3-Hydroxytetradecanoyl-[acyl-carrier protein]. (3R)-3-Hydroxytetradecanoyl-[acyl-carrier protein] + NADP+ <=> 3-Oxotetradecanoyl-[acp] + NADPH + H+ (R04566, EC 1.1.1.100). Catalysed by 3-oxoacyl-[acyl-carrier protein] reductase: fabG, WL1483_2646.
(23) (3R)-3-Hydroxytetradecanoyl-[acyl-carrier protein] <=> trans-Tetradec-2-enoyl-[acp]. (3R)-3-Hydroxytetradecanoyl-[acyl-carrier protein] <=> trans-Tetradec-2-enoyl-[acp] + H2O (R04568, EC 4.2.1.59). Catalysed by 3-hydroxyacyl-[acyl-carrier protein] dehydratase / trans-2-decenoyl-[acyl-carrier protein] isomerase: fabA; 3-hydroxyacyl-[acyl-carrier-protein] dehydratase: fabZ.
(24) trans-Tetradec-2-enoyl-[acp] <=> Tetradecanoyl-[acp]. Tetradecanoyl-[acp] + NAD+ <=> trans-Tetradec-2-enoyl-[acp] + NADH + H+ (R04966, EC 1.3.1.9). Catalysed by enoyl-[acyl-carrier protein] reductase / trans-2-enoyl-CoA reductase (NAD+): WL1483_4768, WL1483_4528.
(25) Tetradecanoyl-[acp] + Malonyl-[acyl-carrier protein] => 3-Oxohexadecanoyl-[acp]. Tetradecanoyl-[acp] + Malonyl-[acyl-carrier protein] <=> 3-Oxohexadecanoyl-[acp] + CO2 + Acyl-carrier protein (R04968, EC 2.3.1.179, 2.3.1.41). Catalysed by 3-oxoacyl-[acyl-carrier-protein] synthase I: fabB, WL1483_3940; 3-oxoacyl-[acyl-carrier-protein] synthase II: fabF, WL1483_2850.
(26) 3-Oxohexadecanoyl-[acp] <=> (3R)-3-Hydroxypalmitoyl-[acyl-carrier protein]. (3R)-3-Hydroxypalmitoyl-[acyl-carrier protein] + NADP+ <=> 3-Oxohexadecanoyl-[acp] + NADPH + H+ (R04543, EC 1.1.1.100). Catalysed by 3-oxoacyl-[acyl-carrier protein] reductase: fabG, WL1483_2646.
(27) (3R)-3-Hydroxypalmitoyl-[acyl-carrier protein] <=> trans-Hexadec-2-enoyl-[acp]. (3R)-3-Hydroxypalmitoyl-[acyl-carrier protein] <=> trans-Hexadec-2-enoyl-[acp] + H2O (R04544, EC 4.2.1.59). Catalysed by 3-hydroxyacyl-[acyl-carrier protein] dehydratase / trans-2-decenoyl-[acyl-carrier protein] isomerase: fabA; 3-hydroxyacyl-[acyl-carrier-protein] dehydratase: fabZ.
(28) trans-Hexadec-2-enoyl-[acp] <=> Hexadecanoyl-[acp]. Hexadecanoyl-[acp] + NAD+ <=> trans-Hexadec-2-enoyl-[acp] + NADH + H+ (R04969, EC 1.3.1.9). Catalysed by enoyl-[acyl-carrier protein] reductase / trans-2-enoyl-CoA reductase (NAD+): WL1483_4768, WL1483_4528.

Reaction sequence 2 (genes listed for only part of it):
(1) Acetyl-CoA <=> Malonyl-CoA. ATP + Acetyl-CoA + HCO3- <=> ADP + Orthophosphate + Malonyl-CoA (R00742, EC 6.4.1.2). Catalysed by acetyl-CoA carboxylase, biotin carboxylase subunit: accC (WL1483_1670); acetyl-CoA carboxylase carboxyl transferase subunit alpha: accA (WL1483_3628); acetyl-CoA carboxylase carboxyl transferase subunit beta: accD (WL1483_3683); acetyl-CoA carboxylase biotin carboxyl carrier protein: accB (WL1483_1227).
(2) Malonyl-CoA => Malonyl-[acyl-carrier protein]. Malonyl-CoA + Acyl-carrier protein <=> CoA + Malonyl-[acyl-carrier protein] (R01626, EC 2.3.1.39). Catalysed by [acyl-carrier-protein] S-malonyltransferase: fabD (WL1483_2293).
(3) From the substrate of step 1: Acetyl-CoA => Acetyl-[acyl-carrier protein]. Reaction R01624. No gene is listed for this step.
(4) Acetyl-[acyl-carrier protein] + Malonyl-[acyl-carrier protein] => Acetoacetyl-[acp]. Reaction R04355 (fabB, WL1483_3940, fabF, WL1483_2850), as in step 1 of reaction sequence 1.
* Alternative to steps 3-4: Acetyl-CoA + Malonyl-[acyl-carrier protein] => Acetoacetyl-[acp]. Acetyl-CoA + Malonyl-[acyl-carrier protein] <=> Acetoacetyl-[acp] + CoA + CO2 (R10707, EC 2.3.1.180). Catalysed by 3-oxoacyl-[acyl-carrier-protein] synthase III: fabH2 (WL1483_113), fabH (WL1483_2900).

Further reactions:
* Hexadecanoic acid => Palmitoyl-CoA. ATP + Hexadecanoic acid + CoA <=> AMP + Palmitoyl-CoA + Diphosphate (R01280, EC 6.2.1.3). Catalysed by long-chain-fatty-acid---CoA ligase: fadD (WL1483_922), WL1483_4908, WL1483_3162.
* Acyl-[acyl-carrier protein] + Malonyl-[acyl-carrier protein] => 3-Oxoacyl-[acyl-carrier protein]. Acyl-[acyl-carrier protein] + Malonyl-[acyl-carrier protein] <=> 3-Oxoacyl-[acyl-carrier protein] + CO2 + Acyl-carrier protein (R02768, EC 2.3.1.179, 2.3.1.41). Catalysed by 3-oxoacyl-[acyl-carrier-protein] synthase I: fabB, WL1483_3940; 3-oxoacyl-[acyl-carrier-protein] synthase II: fabF, WL1483_2850.
* 3-Oxoacyl-[acyl-carrier protein] <=> (3R)-3-Hydroxyacyl-[acyl-carrier protein]. (3R)-3-Hydroxyacyl-[acyl-carrier protein] + NADP+ <=> 3-Oxoacyl-[acyl-carrier protein] + NADPH + H+ (R02767, EC 1.1.1.100). Catalysed by 3-oxoacyl-[acyl-carrier protein] reductase: fabG, WL1483_2646.
* (3R)-3-Hydroxyacyl-[acyl-carrier protein] <=> trans-2,3-Dehydroacyl-[acyl-carrier protein]. (3R)-3-Hydroxyacyl-[acyl-carrier protein] <=> trans-2,3-Dehydroacyl-[acyl-carrier protein] + H2O (R10208, EC 4.2.1.59). Catalysed by 3-hydroxyacyl-[acyl-carrier protein] dehydratase / trans-2-decenoyl-[acyl-carrier protein] isomerase: fabA; 3-hydroxyacyl-[acyl-carrier-protein] dehydratase: fabZ.
* trans-2,3-Dehydroacyl-[acyl-carrier protein] <=> Acyl-[acyl-carrier protein]. Acyl-[acyl-carrier protein] + NAD+ <=> trans-2,3-Dehydroacyl-[acyl-carrier protein] + NADH + H+ (R01403, EC 1.3.1.9). Catalysed by enoyl-[acyl-carrier protein] reductase / trans-2-enoyl-CoA reductase (NAD+): WL1483_4768, WL1483_4528.
* Hexadecanoyl-[acp] + Malonyl-[acyl-carrier protein] => 3-Oxostearoyl-[acp]. Hexadecanoyl-[acp] + Malonyl-[acyl-carrier protein] <=> 3-Oxostearoyl-[acp] + Acyl-carrier protein + CO2 (R07762, EC 2.3.1.179, 2.3.1.41). Catalysed by 3-oxoacyl-[acyl-carrier-protein] synthase I: fabB, WL1483_3940; 3-oxoacyl-[acyl-carrier-protein] synthase II: fabF, WL1483_2850.
* 3-Oxostearoyl-[acp] <=> (3R)-3-Hydroxyoctadecanoyl-[acyl-carrier protein]. 3-Oxostearoyl-[acp] + NADPH + H+ <=> (3R)-3-Hydroxyoctadecanoyl-[acyl-carrier protein] + NADP+ (R07763, EC 1.1.1.100). Catalysed by 3-oxoacyl-[acyl-carrier protein] reductase: fabG, WL1483_2646.
* (3R)-3-Hydroxyoctadecanoyl-[acyl-carrier protein] <=> (2E)-Octadecenoyl-[acp]. (3R)-3-Hydroxyoctadecanoyl-[acyl-carrier protein] <=> (2E)-Octadecenoyl-[acp] + H2O (R07764, EC 2.3.1.-, 4.2.1.-). Catalysed by 3-hydroxyacyl-[acyl-carrier-protein] dehydratase: fabZ.
* trans-Dec-2-enoyl-[acp] <=> cis-Dec-3-enoyl-[acp] (R07639, EC 5.3.3.14). Catalysed by 3-hydroxyacyl-[acyl-carrier protein] dehydratase / trans-2-decenoyl-[acyl-carrier protein] isomerase: fabA.
* Long-chain fatty acid => Long-chain acyl-CoA. ATP + Long-chain fatty acid + CoA <=> AMP + Diphosphate + Long-chain acyl-CoA (R00390, EC 6.2.1.3). Catalysed by long-chain-fatty-acid---CoA ligase: fadD, WL1483_4908, WL1483_3162.

Compounds on the reference map, across all species:
Acetyl-CoA; Malonyl-CoA; Palmitoyl-CoA; Acyl-[acyl-carrier protein]; Acyl-carrier protein; Hexadecanoic acid; Malonate; Long-chain fatty acid; 3-Oxoacyl-[acyl-carrier protein]; trans-2,3-Dehydroacyl-[acyl-carrier protein]; (9Z)-Octadecenoic acid; Oleoyl-[acyl-carrier protein]; Malonyl-[acyl-carrier protein]; (3R)-3-Hydroxyacyl-[acyl-carrier protein]; Octadecanoic acid; Decanoic acid; Dodecanoic acid; Long-chain acyl-CoA; Acetyl-[acyl-carrier protein]; Octadecanoyl-[acyl-carrier protein]; cis-Dec-3-enoyl-[acp]; But-2-enoyl-[acyl-carrier protein]; (3R)-3-Hydroxybutanoyl-[acyl-carrier protein]; (3R)-3-Hydroxydecanoyl-[acyl-carrier protein]; (3R)-3-Hydroxyoctanoyl-[acyl-carrier protein]; (3R)-3-Hydroxypalmitoyl-[acyl-carrier protein]; (3R)-3-Hydroxytetradecanoyl-[acyl-carrier protein]; Dodecanoyl-[acyl-carrier protein]; Acetoacetyl-[acp]; Butyryl-[acp]; 3-Oxohexanoyl-[acp]; (3R)-3-Hydroxyhexanoyl-[acyl-carrier protein]; trans-Hex-2-enoyl-[acp]; Hexanoyl-[acp]; 3-Oxooctanoyl-[acp]; trans-Oct-2-enoyl-[acp]; Octanoyl-[acp]; 3-Oxodecanoyl-[acp]; trans-Dec-2-enoyl-[acp]; Decanoyl-[acp]; 3-Oxododecanoyl-[acp]; (3R)-3-Hydroxydodecanoyl-[acyl-carrier protein]; trans-Dodec-2-enoyl-[acp]; 3-Oxotetradecanoyl-[acp]; trans-Tetradec-2-enoyl-[acp]; Tetradecanoyl-[acp]; 3-Oxohexadecanoyl-[acp]; trans-Hexadec-2-enoyl-[acp]; Hexadecanoyl-[acp]; Octanoic acid; Tetradecanoic acid; (9Z)-Hexadecenoic acid; 3-Oxostearoyl-[acp]; (3R)-3-Hydroxyoctadecanoyl-[acyl-carrier protein]; (2E)-Octadecenoyl-[acp]; Hexadecenoyl-[acyl-carrier protein]; Long-chain acyl-[acyl-carrier protein]; n-7 Unsaturated acyl-[acyl-carrier protein]

The pathway described above: Fatty acid biosynthesis - Aeromonas schubertii
KEGG pathway asr00061
Class: Metabolism > Lipid metabolism

Modules complete in this genome:
* beta-Oxidation, acyl-CoA synthesis (M00086)
* Fatty acid biosynthesis, initiation (M00082)
* Fatty acid biosynthesis, elongation (M00083)

Related pathways:
* Citrate cycle (TCA cycle); Fatty acid degradation; beta-Alanine metabolism; Glycerolipid metabolism; Glycerophospholipid metabolism; Pyruvate metabolism; Lipoic acid metabolism
